Clusters of the STRING functional association network
Organism: Pan troglodytes

Histone H2B, and Positive regulation of mismatch repair: LOC469702, HDAC10, HIST1H2AA, HIST1H2BA, H2BC13
Linker histone H1/H5: HIST1H1C, HIST1H1E, HIST1H1D, HIST1H1B, ENSPTRP00000078054
Histone H2B, and Histone 2A: LOC737596, LOC473843, H2AFV-2, LOC107971249-2, LOC100615467
Mixed, incl. CERF complex, and SWIRM domain: H2AP, ENSPTRP00000063875, CECR2, USP3, MYSM1
MLL3/4 complex, and Histone H3-K4 dimethylation: MEN1, PAGR1, SETD1A, KMT2B, DPY30, NCOA6, KMT2D, WDR5B, KMT2C, PAXIP1, RBBP5, KDM6B, WDR82, SETD1B, ASH2L, WDR5, KDM6A, KMT2A, CXXC1, ENSPTRP00000079733, CK820_G0042976
Set1C/COMPASS complex, and Methyltransferase, trithorax: MEN1, SETD1A, KMT2B, DPY30, KMT2D, WDR5B, RBBP5, WDR82, SETD1B, ASH2L, WDR5, KMT2A, CXXC1
Set1C/COMPASS complex: SETD1A, DPY30, RBBP5, ASH2L, WDR5
FY-rich domain, C-terminal region, and Y-form DNA binding: MEN1, KMT2B, KMT2D, WDR5B, KMT2A
MLL3/4 complex: PAGR1, PAXIP1, KDM6B, KDM6A, ENSPTRP00000079733, CK820_G0042976
Histone H4, and Polytene chromosome: KMT5C, LOC471907, KMT5A, ENSPTRP00000073552, CK820_G0045412
Mixed, incl. DNA methylation on cytosine, and 5-methylcytosine catabolic process: H3-4, TET1, RRP8, UHRF1, DNMT3L, SUV39H1, DNMT3A, KMT5B, CBX1-2, DNMT1, TET2, TET3, DNMT3B, ENSPTRP00000083257, DNMT1-2, SUV39H1-2
DNA methylation on cytosine, and 5-methylcytosine catabolic process: H3-4, TET1, UHRF1, DNMT3L, DNMT3A, DNMT1, TET2, TET3, DNMT3B, ENSPTRP00000083257, DNMT1-2
DNA methylase, C-5 cytosine-specific, active site, and Histone H3: H3-4, DNMT3L, DNMT3A, DNMT1, DNMT3B
eNoSc complex, and Suv4-20 family, animal: RRP8, SUV39H1, KMT5B, CBX1-2, SUV39H1-2
Mixed, incl. Pre-SET motif, and Mos1 transposase, HTH domain: GVQW3, LOC450123, ENSPTRP00000066241, SUV39H2, ENSPTRP00000069128
PcG protein complex, and Histone methyltransferase binding: PHC2, RNF2, PCGF6, YAF2, MGA, SUZ12, EPOP, PCGF2, EZH1, CBX2, CBX8, E2F6, PCGF1, PHF1, CBX3, FBRS, PCGF5, SCML1, CK820_G0053530, EHMT2, MTF2, CSNK2A2, RING1, CBX4, AEBP2, ENSPTRP00000062267, ENSPTRP00000062314, ENSPTRP00000063692, JARID2, LOC465369, ENSPTRP00000072038, PCGF3, SCMH1, PHC3, LOC468384, CBX7, EZH2, CK820_G0034653, PHC1, BMI1, PHF19, ENSPTRP00000081834, TFDP1, ENSPTRP00000082766, RYBP, ENSPTRP00000082982, ENSPTRP00000083658, AUTS2, ENSPTRP00000085899, EED, WIZ, CSNK2B, CSNK2A1, EZH2-2, CBX6, ENSPTRP00000092184, L3MBTL2
PcG protein complex, and Protein kinase CK2 complex: PHC2, RNF2, SUZ12, EPOP, PCGF2, EZH1, CBX2, CBX8, PCGF1, PHF1, FBRS, PCGF5, MTF2, CSNK2A2, RING1, CBX4, AEBP2, ENSPTRP00000062267, JARID2, ENSPTRP00000072038, PCGF3, SCMH1, PHC3, LOC468384, CBX7, EZH2, PHC1, BMI1, PHF19, ENSPTRP00000082766, RYBP, ENSPTRP00000083658, AUTS2, EED, CSNK2B, CSNK2A1, EZH2-2, CBX6, ENSPTRP00000092184
PcG protein complex: PHC2, RNF2, SUZ12, EPOP, PCGF2, EZH1, CBX2, CBX8, PCGF1, PHF1, MTF2, RING1, CBX4, AEBP2, ENSPTRP00000062267, JARID2, ENSPTRP00000072038, PCGF3, SCMH1, PHC3, LOC468384, CBX7, EZH2, PHC1, BMI1, PHF19, ENSPTRP00000082766, RYBP, ENSPTRP00000083658, EED, EZH2-2, CBX6, ENSPTRP00000092184
PRC1 complex, and RNA binding Region: RNF2, PCGF2, CBX2, CBX8, PCGF1, RING1, CBX4, PCGF3, SCMH1, CBX7, BMI1, RYBP, ENSPTRP00000083658
CBX family C-terminal motif, and RAWUL domain: PCGF2, CBX2, CBX8, CBX4, BMI1
RAWUL domain RING finger- and  WD40-associated ubiquitin-like, and Yaf2/RYBP C-terminal binding motif: PCGF1, RING1, PCGF3, RYBP, ENSPTRP00000083658
ESC/E(Z) complex: SUZ12, EPOP, EZH1, PHF1, MTF2, AEBP2, JARID2, ENSPTRP00000072038, LOC468384, EZH2, PHF19, EED, EZH2-2, ENSPTRP00000092184
ESC/E(Z) complex: SUZ12, EZH1, AEBP2, JARID2, EZH2, EED
Mixed, incl. Ribosomal protein S3, C-terminal, and Ribosomal protein S11: CK820_G0021831, LOC469854, ENSPTRP00000080278, ENSPTRP00000088330, ENSPTRP00000091852
Protein kinase CK2 complex, and Positive regulation of histone H4-K16 acetylation: PCGF5, CSNK2A2, AUTS2, CSNK2B, CSNK2A1
Transcriptional Regulation by E2F6: PCGF6, YAF2, MGA, E2F6, CBX3, CK820_G0053530, EHMT2, ENSPTRP00000062314, CK820_G0034653, ENSPTRP00000081834, TFDP1, ENSPTRP00000082982, ENSPTRP00000085899, WIZ, L3MBTL2
Transcriptional Regulation by E2F6: PCGF6, YAF2, MGA, E2F6, CBX3, ENSPTRP00000081834, TFDP1, ENSPTRP00000082982, ENSPTRP00000085899, L3MBTL2
Yaf2/RYBP C-terminal binding motif, and E2F-DP heterodimerization region: PCGF6, YAF2, E2F6, TFDP1, L3MBTL2
Histone-lysine N-methyltransferase EHMT1/EHMT2, and Chromatin lock complex: CK820_G0053530, EHMT2, ENSPTRP00000062314, CK820_G0034653, WIZ
Mixed, incl. Histone H3-K79 methylation, and Histone-lysine N-methyltransferase NSD1 / NSD2, first PHD finger: CAMKMT, PRDM2, DOT1L, NSD1, MLLT10, MLLT6
Histone H4 acetylation: VPS72, EPC1, KAT6B, KAT5, FOXR1, ING4, YEATS4, ENSPTRP00000009603, MSL1, KANSL1, KAT7, KANSL3, EPC2, PHF20, MRGBP, MSL2, BRD8, ING3, KAT6A, ENSPTRP00000037477, CK820_G0026309, EP400, DMAP1, KAT8, KANSL1L, BRPF3, D2HGDH, ACTL6B-2, ENSPTRP00000066334, JADE1, PHF20-2, ENSPTRP00000069337, ENSPTRP00000069606, ING5, ENSPTRP00000072986, MSL3, CK820_G0021068, BRPF1, ENSPTRP00000074641, MORF4L1, JADE3, MCRS1, MEAF6, KANSL2, JADE2, ING3-2, MBTD1, ENSPTRP00000087807, BRD1, KANSL1-2
H4 histone acetyltransferase complex: VPS72, EPC1, KAT5, FOXR1, YEATS4, ENSPTRP00000009603, MSL1, KANSL1, KANSL3, EPC2, PHF20, MRGBP, MSL2, BRD8, ING3, EP400, DMAP1, KAT8, KANSL1L, ACTL6B-2, ENSPTRP00000066334, PHF20-2, ENSPTRP00000069337, ENSPTRP00000069606, ENSPTRP00000072986, MSL3, ENSPTRP00000074641, MORF4L1, MCRS1, KANSL2, ING3-2, MBTD1, ENSPTRP00000087807, KANSL1-2
Histone H2A acetylation: VPS72, EPC1, KAT5, FOXR1, YEATS4, ENSPTRP00000009603, MSL1, EPC2, MRGBP, MSL2, BRD8, ING3, EP400, DMAP1, KAT8, ACTL6B-2, ENSPTRP00000069337, ENSPTRP00000069606, ENSPTRP00000072986, MSL3, ENSPTRP00000074641, MORF4L1, ING3-2, MBTD1, ENSPTRP00000087807
NuA4 histone acetyltransferase complex: VPS72, EPC1, KAT5, YEATS4, ENSPTRP00000009603, EPC2, MRGBP, BRD8, ING3, EP400, DMAP1, ACTL6B-2, ENSPTRP00000069337, ENSPTRP00000072986, MORF4L1, ING3-2
Histone H2A acetylation: VPS72, EPC1, KAT5, YEATS4, ENSPTRP00000009603, MRGBP, BRD8, ING3, EP400, DMAP1, MORF4L1
Swr1 complex, and YEATS superfamily: KAT5, YEATS4, MRGBP, BRD8, EP400, DMAP1
MSL complex: MSL1, MSL2, KAT8, ENSPTRP00000074641, ENSPTRP00000087807
NSL complex: KANSL3, PHF20, MCRS1, KANSL2, KANSL1-2
H3 histone acetyltransferase complex: KAT6B, ING4, KAT7, KAT6A, BRPF3, JADE1, ING5, CK820_G0021068, BRPF1, MEAF6, JADE2, BRD1
MOZ/MORF histone acetyltransferase complex: KAT6B, KAT6A, ING5, BRPF1, MEAF6
